Solute transport > carrier-mediated transport > APC superfamily > SulP family > molybdate transporter (MOT)
Chlamydomonas reinhardtii, MapMan bin assignment (PLAZA 5.0)

Identifier: 24.2.3.1.2
Parent bin: Solute transport > carrier-mediated transport > APC superfamily > SulP family

Genes assigned to this bin (1):
- CHLRE_04g214050v5 (uncharacterized protein)
